Carbohydrates and related molecules in Pontibacillus yanchengensis Y32
Subsystem of EMBL GEMs Pontibacillus yanchengensis Y32, a genome-scale metabolic model of Pontibacillus yanchengensis Y32. It holds 11 reactions and 10 genes.
The model file names no subsystems; reactions are grouped by the subsystem or pathway that their identifiers have in BiGG, VMH, KEGG or MetaCyc, so a group may be only a fragment of its pathway.

1. Aldehyde dehydrogenase  propanal  NAD (ALDD3)
   H2O + NAD+ + Propanal → 2 H+ + NADH + Propionate (n-C3:0)  (cytosol)
   Genes: WP_036820726.1 or WP_036821522.1

2. Aldehyde dehydrogenase  aminoacetaldehyde  NAD (ALDD31_1)
   H2O + NAD+ + Aminoacetaldehyde → Glycine + H+ + NADH  (cytosol)
   Genes: WP_036820726.1 or WP_036821522.1

3. Aldehyde dehydrogenase  hexanal  NAD (ALDD6), EC 1.2.1.3, 1.2.1.36, 1.2.1.48
   H2O + NAD+ + Hexanal → 2 H+ + Hexanoate (n-C6:0) + NADH  (cytosol)
   Genes: WP_036820726.1 or WP_036821522.1

4. Arabinose reductase (ARABRr), EC 1.1.1.2, 1.1.1.21
   L-Arabinose + H+ + NADPH ⇌ NADP+ + L Arabinitol  (cytosol)
   Genes: WP_036818455.1

5. FORAMD, EC 3.5.1.49
   H2O + Formamide → Formate + Ammonium  (cytosol)

6. Glyoxalate carboligase (GLXCBL), EC 4.1.1.47
   2 Glyoxylate + H+ → CO2 + 2 Hydroxy 3 oxopropanoate  (cytosol)

7. 2 hydroxy 3 oxopropionate reductase  NAD (HOXPRx), EC 1.1.1, 1.1.1.60
   (R)-Glycerate + NAD+ ⇌ H+ + NADH + 2 Hydroxy 3 oxopropanoate  (cytosol)
   Genes: WP_036823025.1

8. Gluconokinase (GNKr), EC 2.7.1.12
   ATP + D Gluconate → 6-Phospho-D-gluconate + ADP + H+  (cytosol)
   Genes: WP_036818994.1

9. Maltodextrin glucosidase  dextrin (MLTG6)
   2 H2O + Dextrin → 2 D-Glucose  (cytosol)
   Genes: WP_036815589.1

10. B phosphoglucomutase (PGMT_B), EC 5.4.2.6
   Beta D glucose 6 phosphate ⇌ Beta D Glucose 1 phosphate  (cytosol)
   Genes: WP_036824345.1

11. Succinate dehydrogenase (SUCD5_BS)
   FADH2 [cytosol] + 2 H+ [extracellular space] + Menaquinone 7 [cytosol] → FAD [cytosol] + 2 H+ [cytosol] + Menaquinol 7 [cytosol]
   Genes: WP_036816521.1 and WP_036816523.1 and WP_036816682.1

Genes: WP_036820726.1, WP_036821522.1, WP_036818455.1, WP_036818994.1, WP_036823025.1, WP_036815589.1, WP_036824345.1, WP_036816521.1, WP_036816523.1, WP_036816682.1